Heme O biosynthesis in Corynebacterium hiratae

Class: Porphyrin-containing compound metabolism. Proteins placed by automatic annotation (unreviewed entries).

Sub-pathway: heme O from protoheme
Step 1 of 1: heme o synthase (EC 2.5.1.141). Genes: ctaB (FNY97_03810, A0A553G0P0)
  heme b + (2E,6E)-farnesyl diphosphate + H2O = Fe(II)-heme o + diphosphate [RHEA:28070]
